4-aminobutanoate degradation in Tricholomella constricta

Class: Amino-acid degradation. Proteins placed by automatic annotation (unreviewed entries).

Member: succinate-semialdehyde dehydrogenase (NAD(+)) (EC 1.2.1.24); succinate-semialdehyde dehydrogenase [NAD(P)(+)] (EC 1.2.1.16); succinate-semialdehyde dehydrogenase (NADP(+)) (EC 1.2.1.79). Genes: D9615_000736 (A0A8H5HR37)
  succinate semialdehyde + NAD(+) + H2O = succinate + NADH + 2 H(+) [RHEA:13217]
  succinate semialdehyde + NADP(+) + H2O = succinate + NADPH + 2 H(+) [RHEA:13213]
